Organism: Malus domestica
Source: MapMan bin assignment (PLAZA 5.0)

Genes assigned to this bin (2):
- MD03G1174500
- MD11G1192300

MapMan bin: Protein translocation > endoplasmic reticulum > co-translational insertion system > accessory component Sec62
Identifier: 23.3.1.4
Parent bin: Protein translocation > endoplasmic reticulum > co-translational insertion system
